Novobiocin biosynthesis - Thermogutta terrifontis
KEGG pathway ttf00401
Organism: Thermogutta terrifontis (Prokaryotes > Bacteria > Planctomycetota > Thermogutta)
Genes are placed on KEGG's reference pathway by orthology. The organism may not use every step.
Class: Metabolism > Biosynthesis of other secondary metabolites

## Reactions
* L-Tyrosine <=> 3-(4-Hydroxyphenyl)pyruvate. L-Tyrosine + 2-Oxoglutarate <=> 3-(4-Hydroxyphenyl)pyruvate + L-Glutamate (R00734, EC 2.6.1.1, 2.6.1.9). Catalysed by aspartate aminotransferase: THTE_3651; histidinol-phosphate aminotransferase: THTE_2689.
